Protein homeostasis > ubiquitin-proteasome system > ubiquitin-fold protein deconjugation > ubiquitin deconjugation > UBP deubiquitinase activities > deubiquitinase (UBP23)
Brassica oleracea, MapMan bin assignment (PLAZA 5.0)

Identifier: 19.2.3.1.1.8
Parent bin: Protein homeostasis > ubiquitin-proteasome system > ubiquitin-fold protein deconjugation > ubiquitin deconjugation > UBP deubiquitinase activities

Genes assigned to this bin (3):
- BolC3t13908H
- BolC2t07490H
- BolC9t57831H
